Organism: Mycolicibacterium hippocampi. Proteins placed by automatic annotation (unreviewed entries).

Other members. Genes: HLY00_4961 (A0A850PWZ9)

Pathway: guanine degradation (purine metabolism) in Mycolicibacterium hippocampi.
